A KEGG organism pathway
Organism: Vibrio anguillarum NB10 (Prokaryotes > Bacteria > other Gammaproteobacteria > Vibrio)
Derived from the reference map by orthology, which does not show that the pathway is active here.

Reaction sequence 1
1. L-Glutamate => gamma-L-Glutamyl-L-cysteine. ATP + L-Glutamate + L-Cysteine <=> ADP + Orthophosphate + gamma-L-Glutamyl-L-cysteine (R00894, EC 6.3.2.2). Catalysed by glutamate---cysteine ligase: gshA (VANGNB10_cI0459).
2. gamma-L-Glutamyl-L-cysteine => Glutathione. ATP + gamma-L-Glutamyl-L-cysteine + Glycine <=> ADP + Orthophosphate + Glutathione (R00497, EC 6.3.2.3). Catalysed by glutathione synthase: gshB (VANGNB10_cI0340c).

Further reactions
  5-Oxoproline => L-Glutamate. ATP + 5-Oxoproline + 2 H2O <=> ADP + Orthophosphate + L-Glutamate (R00251, EC 3.5.2.9). Catalysed by 5-oxoprolinase (ATP-hydrolysing) subunit A: VANGNB10_cII0737; 5-oxoprolinase (ATP-hydrolysing) subunit C: VANGNB10_cII0739.
  NADPH + Glutathione disulfide => NADP+ + Glutathione. 2 Glutathione + NADP+ <=> Glutathione disulfide + NADPH + H+ (R00115, EC 1.8.1.7). Catalysed by glutathione reductase (NADPH): gor (VANGNB10_cI2604).
  Cys-Gly => Glycine + L-Cysteine. Cys-Gly + H2O <=> L-Cysteine + Glycine (R00899, EC 3.4.11.1, 3.4.11.2, 3.4.11.23, 3.4.13.-). Catalysed by leucyl aminopeptidase: pepA (VANGNB10_cI2256); aminopeptidase N: pepN (VANGNB10_cI1258); dipeptidase D: pepD (VANGNB10_cI2065); PepB aminopeptidase: pepB (VANGNB10_cI0669).
  RX + Glutathione => R-S-Glutathione. RX + Glutathione <=> Halide + R-S-Glutathione (R03522, EC 2.5.1.18). Catalysed by glutathione S-transferase: VANGNB10_cII0060c.
  R-S-Cysteinylglycine => S-Substituted L-cysteine + Glycine. R-S-Cysteinylglycine + H2O <=> S-Substituted L-cysteine + Glycine (R04951, EC 3.4.11.1, 3.4.11.2, 3.4.11.23, 3.4.13.-). Catalysed by leucyl aminopeptidase: pepA; aminopeptidase N: pepN; dipeptidase D: pepD; PepB aminopeptidase: pepB.
  Glutathione => Glutathione disulfide. 2 Glutathione + ROOH <=> Glutathione disulfide + H2O + ROH (R12578, EC 1.11.1.27). Catalysed by glutathione-dependent peroxiredoxin: VANGNB10_cI2391.
  NADP+ => NADPH. Isocitrate + NADP+ <=> 2-Oxoglutarate + CO2 + NADPH + H+ (R00267, EC 1.1.1.42). Catalysed by isocitrate dehydrogenase: icd (VANGNB10_cI1076).
  NADP+ => NADPH. 6-Phospho-D-gluconate + NADP+ <=> D-Ribulose 5-phosphate + CO2 + NADPH + H+ (R01528, EC 1.1.1.44). Catalysed by 6-phosphogluconate dehydrogenase: gnd (VANGNB10_cII0961).
  NADP+ => NADPH. beta-D-Glucose 6-phosphate + NADP+ <=> D-Glucono-1,5-lactone 6-phosphate + NADPH + H+ (R02736, EC 1.1.1.363, 1.1.1.49). Catalysed by glucose-6-phosphate 1-dehydrogenase: zwf (VANGNB10_cII0959).

Name of this pathway: Glutathione metabolism - Vibrio anguillarum NB10
KEGG pathway vau00480
Class: Metabolism > Metabolism of other amino acids

Modules complete in this genome
  Glutathione biosynthesis, glutamate => glutathione (M00118)
